4 hydroxyphenylacetate catabolism in Aerococcus urinaehominis CCUG42038B
Subsystem of EMBL GEMs Aerococcus urinaehominis CCUG42038B, a genome-scale metabolic model of Aerococcus urinaehominis CCUG42038B. It holds 7 reactions and 1 gene.
The model file names no subsystems; reactions are grouped by the subsystem or pathway that their identifiers have in BiGG, VMH, KEGG or MetaCyc, so a group may be only a fragment of its pathway.

- FADH2 + O2 + 4-Hydroxyphenylacetate => FAD + H2O + 3-4-Dihydroxyphenylacetate in the cytosol. 4 hydroxyphenylacetate 3 monooxygenase FADH2 (EC 1.14.14.9), no gene assigned.
- O2 + 3-4-Dihydroxyphenylacetate => H+ + 2-Hydroxy-5-carboxymethylmuconate-Semialdehyde in the cytosol. 3 4 dihydroxyphenylacetate 2 3 dioxygenase (EC 1.13.11.15), no gene assigned.
- H2O + NAD+ + 2-Hydroxy-5-carboxymethylmuconate-Semialdehyde => 2 H+ + NADH + 5-Carboxymethyl-2-hydroxymuconate in the cytosol. 4 carboxy 2 hydroxymuconate 6 semialdehyde dehydrogenase (EC 1.2.1.60), no gene assigned.
- 5-Carboxymethyl-2-hydroxymuconate => 5-Carboxy-2-oxohept-3-enedioate in the cytosol. 5 carboxymethyl 2 hydroxymuconate delta isomerase (EC 5.3.3.10), no gene assigned.
- H+ + 5-Carboxy-2-oxohept-3-enedioate => CO2 + 2-Hydroxyhepta-2-4-dienedioate in the cytosol. 5 carboxy 2 oxohept 3 enedioate decarboxylation, encoded by WP_067979387.1.
- H2O + 2-Hydroxyhepta-2-4-dienedioate => 4-Hydroxy-2-ketopimelate in the cytosol. 2hh24dd hydratase, no gene assigned.
- 4-Hydroxy-2-ketopimelate => Pyruvate + Succinic semialdehyde in the cytosol. 4h2kpi Lyase (EC 4.1.2.52), no gene assigned.